# Histidine metabolism - Flavobacterium panici
KEGG pathway fpb00340
Organism: Flavobacterium panici (Prokaryotes > Bacteria > Bacteroidota > Flavobacterium)
Genes are placed on KEGG's reference pathway by orthology. The organism may not use every step.
Class: Metabolism > Amino acid metabolism

Histidine biosynthesis, PRPP => histidine (module M00026, complete in this genome)
(1) 5-Phospho-alpha-D-ribose 1-diphosphate <=> 1-(5-Phospho-D-ribosyl)-ATP. 1-(5-Phospho-D-ribosyl)-ATP + Diphosphate <=> ATP + 5-Phospho-alpha-D-ribose 1-diphosphate (R01071, EC 2.4.2.17). Catalysed by ATP phosphoribosyltransferase: hisG (NLJ00_18305).
(2) 1-(5-Phospho-D-ribosyl)-ATP => Phosphoribosyl-AMP. 1-(5-Phospho-D-ribosyl)-ATP + H2O <=> Phosphoribosyl-AMP + Diphosphate (R04035, EC 3.6.1.31). Catalysed by phosphoribosyl-AMP cyclohydrolase / phosphoribosyl-ATP pyrophosphohydrolase: hisIE (NLJ00_18350).
(3) Phosphoribosyl-AMP => 5-(5-Phospho-D-ribosylaminoformimino)-1-(5-phosphoribosyl)-imidazole-4-carboxamide. Phosphoribosyl-AMP + H2O <=> 5-(5-Phospho-D-ribosylaminoformimino)-1-(5-phosphoribosyl)-imidazole-4-carboxamide (R04037, EC 3.5.4.19). Catalysed by phosphoribosyl-AMP cyclohydrolase / phosphoribosyl-ATP pyrophosphohydrolase: hisIE.
(4) 5-(5-Phospho-D-ribosylaminoformimino)-1-(5-phosphoribosyl)-imidazole-4-carboxamide <=> N-(5'-Phospho-D-1'-ribulosylformimino)-5-amino-1-(5''-phospho-D-ribosyl)-4-imidazolecarboxamide (R04640, EC 5.3.1.16). Catalysed by phosphoribosylformimino-5-aminoimidazole carboxamide ribotide isomerase: hisA (NLJ00_18335).
(5) N-(5'-Phospho-D-1'-ribulosylformimino)-5-amino-1-(5''-phospho-D-ribosyl)-4-imidazolecarboxamide => D-erythro-1-(Imidazol-4-yl)glycerol 3-phosphate. N-(5'-Phospho-D-1'-ribulosylformimino)-5-amino-1-(5''-phospho-D-ribosyl)-4-imidazolecarboxamide + L-Glutamine <=> D-erythro-1-(Imidazol-4-yl)glycerol 3-phosphate + 1-(5'-Phosphoribosyl)-5-amino-4-imidazolecarboxamide + L-Glutamate (R04558, EC 4.3.2.10). Catalysed by imidazole glycerol-phosphate synthase subunit HisF: hisF (NLJ00_18340); imidazole glycerol-phosphate synthase subunit HisH: hisH (NLJ00_18330).
(6) D-erythro-1-(Imidazol-4-yl)glycerol 3-phosphate => 3-(Imidazol-4-yl)-2-oxopropyl phosphate. D-erythro-1-(Imidazol-4-yl)glycerol 3-phosphate <=> 3-(Imidazol-4-yl)-2-oxopropyl phosphate + H2O (R03457, EC 4.2.1.19). Catalysed by imidazoleglycerol-phosphate dehydratase / histidinol-phosphatase: hisB (NLJ00_18320).
(7) 3-(Imidazol-4-yl)-2-oxopropyl phosphate <=> L-Histidinol phosphate. L-Histidinol phosphate + 2-Oxoglutarate <=> 3-(Imidazol-4-yl)-2-oxopropyl phosphate + L-Glutamate (R03243, EC 2.6.1.9). Catalysed by histidinol-phosphate aminotransferase: hisC (NLJ00_18315), NLJ00_01390.
(8) L-Histidinol phosphate => L-Histidinol. L-Histidinol phosphate + H2O <=> L-Histidinol + Orthophosphate (R03013, EC 3.1.3.15). Catalysed by imidazoleglycerol-phosphate dehydratase / histidinol-phosphatase: hisB.
(9) L-Histidinol => L-Histidinal. L-Histidinol + NAD+ <=> L-Histidinal + NADH + H+ (R03012, EC 1.1.1.23). Catalysed by histidinol dehydrogenase: hisD (NLJ00_18310).
(10) L-Histidinal => L-Histidine. L-Histidinal + H2O + NAD+ <=> L-Histidine + NADH + H+ (R01163, EC 1.1.1.23). Catalysed by histidinol dehydrogenase: hisD.

Histidine degradation, histidine => N-formiminoglutamate => glutamate (module M00045, complete in this genome)
(1) L-Histidine => Urocanate. L-Histidine <=> Urocanate + Ammonia (R01168, EC 4.3.1.3). Catalysed by histidine ammonia-lyase: hutH (NLJ00_13770), NLJ00_05945.
(2) Urocanate => 4-Imidazolone-5-propanoate. 4-Imidazolone-5-propanoate <=> Urocanate + H2O (R02914, EC 4.2.1.49). Catalysed by urocanate hydratase: NLJ00_10370.
(3) 4-Imidazolone-5-propanoate => N-Formimino-L-glutamate. 4-Imidazolone-5-propanoate + H2O <=> N-Formimino-L-glutamate (R02288, EC 3.5.2.7). Catalysed by imidazolonepropionase: hutI (NLJ00_22030).
(4) N-Formimino-L-glutamate => N-Formyl-L-glutamate. Reaction R02286. No gene is listed for this step.
(5) N-Formyl-L-glutamate => L-Glutamate. Reaction R00525. No gene is listed for this step.
- Alternative to steps 4-5: N-Formimino-L-glutamate => L-Glutamate. N-Formimino-L-glutamate + H2O <=> L-Glutamate + Formamide (R02285, EC 3.5.3.8). Catalysed by formiminoglutamase: NLJ00_22040.

Further reactions
- Imidazole-4-acetaldehyde => Imidazole-4-acetate. Imidazole-4-acetaldehyde + NAD+ + H2O <=> Imidazole-4-acetate + NADH + H+ (R04065, EC 1.2.1.3). Catalysed by aldehyde dehydrogenase (NAD+): NLJ00_23115.

Modules complete in this genome
- Histidine biosynthesis, PRPP => histidine (M00026)
- Histidine degradation, histidine => N-formiminoglutamate => glutamate (M00045)
